L-proline degradation into L-glutamate in Helicobacter acinonychis str. Sheeba

Class: Amino-acid degradation. Proteins placed by automatic annotation (unreviewed entries).

Sub-pathway: L-glutamate from L-proline
Step 2 of 2: L-glutamate gamma-semialdehyde dehydrogenase (EC 1.2.1.88). Genes: putA (Hac_1557, Q17VQ3)
  L-glutamate 5-semialdehyde + NAD(+) + H2O = L-glutamate + NADH + 2 H(+) [RHEA:30235]
